676715014 targets
Sisymbrium irio, PlantRegMap

Method: promoter scan with the factor's binding motif, no further support

Genes with the motif in their promoter (259):
676698080, 676698608, 676699076, 676699270, 676700656, 676701620, 676702328, 676702720, 676702852, 676704486, 676704488, 676704520, 676704528, 676704552, 676704570, 676705250, 676705880, 676705982, 676706044, 676706176, 676706236, 676706332, 676706874, 676707402, 676707430,
676707796, 676708052, 676708248, 676708520, 676709236, 676709274, 676709276, 676709422, 676709998, 676710000, 676710004, 676710762, 676710904, 676711024, 676711088, 676711114, 676711708, 676711864, 676712356, 676712612, 676712618, 676712620, 676713024, 676713718, 676713978,
676714382, 676714896, 676715068, 676715440, 676716494, 676716818, 676716880, 676717324, 676717362, 676717696, 676719440, 676720788, 676720910, 676721224, 676721264, 676721564, 676721580, 676721890, 676723024, 676723122, 676723418, 676723764, 676725296, 676725486, 676727932,
676728494, 676728984, 676729086, 676729590, 676729748, 676729872, 676730234, 676730650, 676731082, 676731406, 676731408, 676731428, 676731430, 676731516, 676731688, 676732800, 676733086, 676733590, 676734002, 676734336, 676734670, 676735192, 676735534, 676736302, 676736306,
676737000, 676737852, 676737924, 676738110, 676738192, 676738748, 676739060, 676739808, 676740196, 676740266, 676740534, 676740938, 676741142, 676741878, 676742024, 676742462, 676742652, 676742786, 676742800, 676742908, 676743284, 676743286, 676743746, 676743800, 676743814,
676744374, 676744908, 676745396, 676745400, 676746186, 676746226, 676746394, 676746396, 676746478, 676747266, 676747422, 676747596, 676747866, 676747938, 676748756, 676748758, 676748862, 676749026, 676749402, 676749572, 676750294, 676750576, 676750670, 676750814, 676751290,
676751780, 676751958, 676752304, 676752680, 676752858, 676753102, 676753356, 676753566, 676753868, 676754112, 676754180, 676754432, 676754760, 676755634, 676755750, 676755826, 676755980, 676756882, 676756898, 676756902, 676756958, 676756960, 676757512, 676758166, 676759072,
676759768, 676760180, 676760484, 676760632, 676760976, 676761282, 676761494, 676761644, 676762100, 676762132, 676762232, 676762428, 676762912, 676762940, 676763086, 676763606, 676764094, 676764198, 676764200, 676764878, 676765820, 676766914, 676766938, 676766960, 676767200,
676769136, 676769872, 676770140, 676771080, 676771828, 676772076, 676772930, 676773054, 676773122, 676773336, 676773852, 676773980, 676774282, 676774360, 676774362, 676774716, 676774978, 676775078, 676775530, 676776948, 676777138, 676778960, 676779190, 676780686, 676781034,
676781036, 676781162, 676781222, 676782260, 676783384, 676783546, 676784658, 676784912, 676785086, 676785236, 676785328, 676786274, 676786818, 676787086, 676787594, 676787942, 676788052, 676788312, 676788330, 676789736, 676789986, 676790818, 676791038, 676791490, 676792776,
676792950, 676793072, 676793668, 676793740, 676793872, 676793936, 676794582, 676794940, 676795020
